Chloroalkane and chloroalkene degradation - Paenibacillus lentus
KEGG pathway plen00625
Organism: Paenibacillus lentus (Prokaryotes > Bacteria > Bacilli > Paenibacillus)
Projected from a reference pathway through KEGG orthologs, so not all of it need apply to this organism.
Class: Metabolism > Xenobiotics biodegradation and metabolism

Reactions
* Chloroacetaldehyde => Chloroacetic acid. Chloroacetaldehyde + NAD+ + H2O <=> Chloroacetic acid + NADH + H+ (R05286, EC 1.2.1.3). Catalysed by aldehyde dehydrogenase (NAD+): EIM92_16485.
* trans-3-Chloro-2-propene-1-ol => trans-3-Chloroallyl aldehyde. trans-3-Chloro-2-propene-1-ol + NAD+ <=> trans-3-Chloroallyl aldehyde + NADH + H+ (R05233, EC 1.1.1.1). Catalysed by acetaldehyde dehydrogenase / alcohol dehydrogenase: EIM92_13435.
* trans-3-Chloroallyl aldehyde => trans-3-Chloroacrylic acid. trans-3-Chloroallyl aldehyde + H2O <=> trans-3-Chloroacrylic acid + 2 H+ (R05237, EC 1.2.1.3). Catalysed by aldehyde dehydrogenase (NAD+): EIM92_16485.
* cis-3-Chloro-2-propene-1-ol => cis-3-Chloroallyl aldehyde. cis-3-Chloro-2-propene-1-ol + NAD+ <=> cis-3-Chloroallyl aldehyde + NADH + H+ (R05234, EC 1.1.1.1). Catalysed by acetaldehyde dehydrogenase / alcohol dehydrogenase: EIM92_13435.
* cis-3-Chloroallyl aldehyde => cis-3-Chloroacrylic acid. cis-3-Chloroallyl aldehyde + H2O <=> cis-3-Chloroacrylic acid + 2 H+ (R05238, EC 1.2.1.3). Catalysed by aldehyde dehydrogenase (NAD+): EIM92_16485.
